Receptor: IL17RE
Organism: Equus caballus

Ligands in cell-cell communication lists:
IL17C: listed by ConnectomeDB2025; inferred from the human pair; PMID 21993848